# Pasteurella sp. XG20

Carbohydrate-active enzymes of this genome, by CAZy family (locus or protein name [GenBank protein]).
Taxonomy ID: 2844383
Lineage: cellular organisms; Bacteria; Pseudomonadati; Pseudomonadota; Gammaproteobacteria; Pasteurellales; Pasteurellaceae; Pasteurella; unclassified Pasteurella
Glycoside Hydrolases (GH) in 13 proteins; GlycosylTransferases (GT) in 34 proteins; Carbohydrate Esterases (CE) in 2 proteins; Carbohydrate-Binding Modules (CBM) in 5 proteins

GH3
  KPF51_01385 (NagZ) [QWU78561.1]
GH23
  KPF51_08685 (MltC) [QWU77920.1]
  KPF51_01235 (MltF) [QWU78535.1]
  KPF51_05975 [QWU77445.1]
GH24
  KPF51_04245 [QWU79080.1]
GH32
  KPF51_00280 [QWU78357.1]
GH33
  KPF51_06655 [QWU77563.1]
GH77
  KPF51_04860 (MalQ) [QWU79193.1]
GH102
  KPF51_06240 (MltA) [QWU77490.1]
GH103
  KPF51_05010 [QWU79220.1]
GHnc
  KPF51_08075 (MltG) [QWU77815.1]
GT2
  KPF51_09450 [QWU78064.1]
  KPF51_08760 [QWU77934.1]
  KPF51_03320 [QWU79291.1]
  KPF51_05020 [QWU79222.1]
  KPF51_05015 [QWU79221.1]
GT2+GT2
  KPF51_03330 [QWU78917.1]
GT2+GT45
  KPF51_05535 [QWU77363.1]
GT4
  KPF51_06685 [QWU77569.1]
  KPF51_06705 [QWU77573.1]
GT5
  KPF51_04840 (GlgA) [QWU79189.1]
GT9
  KPF51_00260 (WaaF) [QWU78353.1]
  KPF51_08835 [QWU77947.1]
  KPF51_00255 (RfaC) [QWU78352.1]
  KPF51_07390 [QWU77692.1]
  KPF51_08780 [QWU79348.1]
GT19
  KPF51_00935 (LpxB) [QWU78479.1]
GT25
  KPF51_07385 [QWU77691.1]
  KPF51_05030 [QWU79224.1]
GT28
  KPF51_01770 (MurG) [QWU78631.1]
GT30
  KPF51_08765 (WaaA) [QWU77935.1]
GT32
  KPF51_07285 [QWU77672.1]
GT35
  KPF51_04835 [QWU79188.1]
GT51
  KPF51_05985 (MtgA) [QWU77447.1]
  KPF51_07835 [QWU77771.1]
  KPF51_05320 (MrcB) [QWU77323.1]
  KPF51_04035 (PbpC) [QWU79043.1]
GT52
  KPF51_05035 [QWU79225.1]
GT80
  KPF51_02000 [QWU78675.1]
GT107+GT107
  KPF51_03340 [QWU78919.1]
GT119
  KPF51_00660 (RodA) [QWU78429.1]
  KPF51_01765 (FtsW) [QWU78630.1]
GT121
  KPF51_00350 [QWU78369.1]
GT129
  KPF51_05025 [QWU79223.1]
CE9
  KPF51_02800 (NagA) [QWU78822.1]
CE11
  KPF51_01800 (LpxC) [QWU78637.1]
CBM48+GH13
  KPF51_04855 (GlgB) [QWU79192.1]
  KPF51_04850 (GlgX) [QWU79191.1]
CBM50
  KPF51_00820 (LysM) [QWU78457.1]
CBM50+CBM50
  KPF51_09185 (NlpD) [QWU78014.1]
  KPF51_02650 [QWU78795.1]